# Protein biosynthesis > organelle machinery > mitochondrial ribosome > large ribosomal subunit proteome

Organism: Helianthus annuus
Source: MapMan bin assignment (PLAZA 5.0)

Protein biosynthesis > organelle machinery > mitochondrial ribosome > large ribosomal subunit proteome > component mtRPL1 (1):
HanXRQChr09g0260281

Protein biosynthesis > organelle machinery > mitochondrial ribosome > large ribosomal subunit proteome > component mtRPL10 or psRPL10 (1):
HanXRQChr09g0247171

Protein biosynthesis > organelle machinery > mitochondrial ribosome > large ribosomal subunit proteome > component mtRPL11 (1):
- HanXRQChr16g0531921

Protein biosynthesis > organelle machinery > mitochondrial ribosome > large ribosomal subunit proteome > component mtRPL13 (1):
- HanXRQChr08g0233931

Protein biosynthesis > organelle machinery > mitochondrial ribosome > large ribosomal subunit proteome > component mtRPL14 (2):
- HanXRQChr06g0183951
- HanXRQChr14g0428081

Protein biosynthesis > organelle machinery > mitochondrial ribosome > large ribosomal subunit proteome > component mtRPL15 (1):
HanXRQChr17g0554451

Protein biosynthesis > organelle machinery > mitochondrial ribosome > large ribosomal subunit proteome > component mtRPL16 (5):
HanXRQChr16g0504311, HanXRQChr01g0013351, HanXRQChr05g0147721, HanXRQChr01g0013341, HanXRQMTg0579601

Protein biosynthesis > organelle machinery > mitochondrial ribosome > large ribosomal subunit proteome > component mtRPL17 (2):
HanXRQChr08g0236341, HanXRQChr05g0152951

Protein biosynthesis > organelle machinery > mitochondrial ribosome > large ribosomal subunit proteome > component mtRPL18 (3):
HanXRQChr11g0339871, HanXRQChr11g0320811, HanXRQChr03g0090821

Protein biosynthesis > organelle machinery > mitochondrial ribosome > large ribosomal subunit proteome > component mtRPL19 (1):
HanXRQChr16g0504741

Protein biosynthesis > organelle machinery > mitochondrial ribosome > large ribosomal subunit proteome > component mtRPL20 (2):
HanXRQChr03g0087831 HanXRQChr17g0543051

Protein biosynthesis > organelle machinery > mitochondrial ribosome > large ribosomal subunit proteome > component mtRPL2-N-terminal (1):
HanXRQChr14g0459301

Protein biosynthesis > organelle machinery > mitochondrial ribosome > large ribosomal subunit proteome > component mtRPL21 (2):
- HanXRQChr10g0279261
- HanXRQChr12g0362931

Protein biosynthesis > organelle machinery > mitochondrial ribosome > large ribosomal subunit proteome > component mtRPL22 (1):
- HanXRQChr17g0562561

Protein biosynthesis > organelle machinery > mitochondrial ribosome > large ribosomal subunit proteome > component mtRPL23 (1):
- HanXRQChr10g0305361

Protein biosynthesis > organelle machinery > mitochondrial ribosome > large ribosomal subunit proteome > component mtRPL24 (2):
- HanXRQChr01g0009931
- HanXRQChr08g0213401

Protein biosynthesis > organelle machinery > mitochondrial ribosome > large ribosomal subunit proteome > component mtRPL27 (2):
- HanXRQChr05g0135391
- HanXRQChr08g0221901

Protein biosynthesis > organelle machinery > mitochondrial ribosome > large ribosomal subunit proteome > component mtRPL28 (2):
- HanXRQChr01g0029381
- HanXRQChr11g0341541

Protein biosynthesis > organelle machinery > mitochondrial ribosome > large ribosomal subunit proteome > component mtRPL29 (3):
- HanXRQChr05g0163301
- HanXRQChr05g0163571
- HanXRQChr05g0155531

Protein biosynthesis > organelle machinery > mitochondrial ribosome > large ribosomal subunit proteome > component mtRPL30 (2):
HanXRQChr04g0126911, HanXRQChr16g0506671

Protein biosynthesis > organelle machinery > mitochondrial ribosome > large ribosomal subunit proteome > component mtRPL33 (1):
- HanXRQChr04g0113831

Protein biosynthesis > organelle machinery > mitochondrial ribosome > large ribosomal subunit proteome > component mtRPL36 (1):
- HanXRQChr06g0182851

Protein biosynthesis > organelle machinery > mitochondrial ribosome > large ribosomal subunit proteome > component mtRPL2-C-terminal (1):
HanXRQChr01g0017831

Protein biosynthesis > organelle machinery > mitochondrial ribosome > large ribosomal subunit proteome > component mtRPL3 (1):
- HanXRQChr05g0149261

Protein biosynthesis > organelle machinery > mitochondrial ribosome > large ribosomal subunit proteome > component mtRPL4 (1):
- HanXRQChr01g0014371

Protein biosynthesis > organelle machinery > mitochondrial ribosome > large ribosomal subunit proteome > component mtRPL5 (5):
HanXRQMTg0579191, HanXRQChr04g0101201, HanXRQChr13g0389471, HanXRQChr13g0389461, HanXRQChr01g0001471

Protein biosynthesis > organelle machinery > mitochondrial ribosome > large ribosomal subunit proteome > component mtRPL6 (1):
HanXRQChr13g0402731

Protein biosynthesis > organelle machinery > mitochondrial ribosome > large ribosomal subunit proteome > component mtRPL7/L12 (7):
HanXRQChr12g0355891, HanXRQChr08g0231921, HanXRQChr16g0522361, HanXRQChr07g0196421, HanXRQChr05g0156251, HanXRQChr14g0445281, HanXRQChr07g0190371

Protein biosynthesis > organelle machinery > mitochondrial ribosome > large ribosomal subunit proteome > component mtRPL9 (2):
- HanXRQChr04g0128021
- HanXRQChr16g0505961

Identifier: 17.7.1.1
Parent bin: Protein biosynthesis > organelle machinery > mitochondrial ribosome
Child terms with annotated genes: Protein biosynthesis > organelle machinery > mitochondrial ribosome > large ribosomal subunit proteome > component mtRPL1 (1); Protein biosynthesis > organelle machinery > mitochondrial ribosome > large ribosomal subunit proteome > component mtRPL10 or psRPL10 (1); Protein biosynthesis > organelle machinery > mitochondrial ribosome > large ribosomal subunit proteome > component mtRPL11 (1); Protein biosynthesis > organelle machinery > mitochondrial ribosome > large ribosomal subunit proteome > component mtRPL13 (1); Protein biosynthesis > organelle machinery > mitochondrial ribosome > large ribosomal subunit proteome > component mtRPL14 (2); Protein biosynthesis > organelle machinery > mitochondrial ribosome > large ribosomal subunit proteome > component mtRPL15 (1); Protein biosynthesis > organelle machinery > mitochondrial ribosome > large ribosomal subunit proteome > component mtRPL16 (5); Protein biosynthesis > organelle machinery > mitochondrial ribosome > large ribosomal subunit proteome > component mtRPL17 (2); Protein biosynthesis > organelle machinery > mitochondrial ribosome > large ribosomal subunit proteome > component mtRPL18 (3); Protein biosynthesis > organelle machinery > mitochondrial ribosome > large ribosomal subunit proteome > component mtRPL19 (1); Protein biosynthesis > organelle machinery > mitochondrial ribosome > large ribosomal subunit proteome > component mtRPL20 (2); Protein biosynthesis > organelle machinery > mitochondrial ribosome > large ribosomal subunit proteome > component mtRPL2-N-terminal (1); Protein biosynthesis > organelle machinery > mitochondrial ribosome > large ribosomal subunit proteome > component mtRPL21 (2); Protein biosynthesis > organelle machinery > mitochondrial ribosome > large ribosomal subunit proteome > component mtRPL22 (1); Protein biosynthesis > organelle machinery > mitochondrial ribosome > large ribosomal subunit proteome > component mtRPL23 (1); Protein biosynthesis > organelle machinery > mitochondrial ribosome > large ribosomal subunit proteome > component mtRPL24 (2); Protein biosynthesis > organelle machinery > mitochondrial ribosome > large ribosomal subunit proteome > component mtRPL27 (2); Protein biosynthesis > organelle machinery > mitochondrial ribosome > large ribosomal subunit proteome > component mtRPL28 (2); Protein biosynthesis > organelle machinery > mitochondrial ribosome > large ribosomal subunit proteome > component mtRPL29 (3); Protein biosynthesis > organelle machinery > mitochondrial ribosome > large ribosomal subunit proteome > component mtRPL30 (2); Protein biosynthesis > organelle machinery > mitochondrial ribosome > large ribosomal subunit proteome > component mtRPL33 (1); Protein biosynthesis > organelle machinery > mitochondrial ribosome > large ribosomal subunit proteome > component mtRPL36 (1); Protein biosynthesis > organelle machinery > mitochondrial ribosome > large ribosomal subunit proteome > component mtRPL2-C-terminal (1); Protein biosynthesis > organelle machinery > mitochondrial ribosome > large ribosomal subunit proteome > component mtRPL3 (1); Protein biosynthesis > organelle machinery > mitochondrial ribosome > large ribosomal subunit proteome > component mtRPL4 (1); Protein biosynthesis > organelle machinery > mitochondrial ribosome > large ribosomal subunit proteome > component mtRPL5 (5); Protein biosynthesis > organelle machinery > mitochondrial ribosome > large ribosomal subunit proteome > component mtRPL6 (1); Protein biosynthesis > organelle machinery > mitochondrial ribosome > large ribosomal subunit proteome > component mtRPL7/L12 (7); Protein biosynthesis > organelle machinery > mitochondrial ribosome > large ribosomal subunit proteome > component mtRPL9 (2)
